One subsystem of EMBL GEMs Borreliella garinii CIP 103362, a genome-scale metabolic model of Borreliella garinii CIP 103362: 13 reactions and 6 genes.
The model file names no subsystems; reactions are grouped by the subsystem or pathway that their identifiers have in BiGG, VMH, KEGG or MetaCyc, so a group may be only a fragment of its pathway.

1. Glucose 6-phosphate dehydrogenase, EC 1.1.1.49
   D-Glucose 6-phosphate + Nicotinamide adenine dinucleotide phosphate ⇌ 6-phospho-D-glucono-1,5-lactone + H+ + Nicotinamide adenine dinucleotide phosphate - reduced  (cytosol)
   Genes: WP_029346414.1

2. 6-phosphogluconolactonase, EC 3.1.1.31
   6-phospho-D-glucono-1,5-lactone + H2O → 6-Phospho-D-gluconate + H+  (cytosol)
   Genes: WP_032985565.1

3. 6-phosphogluconate dehydratase, EC 4.2.1.12
   6-Phospho-D-gluconate → 2-Dehydro-3-deoxy-D-gluconate 6-phosphate + H2O  (cytosol)

4. 2-dehydro-3-deoxy-phosphogluconate aldolase, EC 4.1.2.55
   2-Dehydro-3-deoxy-D-gluconate 6-phosphate → Glyceraldehyde 3-phosphate + Pyruvate  (cytosol)

5. Transaldolase, EC 2.2.1.2
   Glyceraldehyde 3-phosphate + Sedoheptulose 7-phosphate ⇌ D-Erythrose 4-phosphate + D-Fructose 6-phosphate  (cytosol)

6. Sedoheptulose 1,7-bisphosphate D-glyceraldehyde-3-phosphate-lyase, EC 4.1.2.13
   Sedoheptulose 1,7-bisphosphate ⇌ Dihydroxyacetone phosphate + D-Erythrose 4-phosphate  (cytosol)
   Genes: WP_029346527.1

7. Transketolase, EC 2.2.1.1
   D-Erythrose 4-phosphate + D-Xylulose 5-phosphate ⇌ D-Fructose 6-phosphate + Glyceraldehyde 3-phosphate  (cytosol)

8. Phosphogluconate dehydrogenase, EC 1.1.1.44
   6-Phospho-D-gluconate + Nicotinamide adenine dinucleotide phosphate → CO2 + Nicotinamide adenine dinucleotide phosphate - reduced + D-Ribulose 5-phosphate  (cytosol)
   Genes: WP_029346469.1

9. Ribulose 5-phosphate 3-epimerase, EC 5.1.3.1
   D-Ribulose 5-phosphate ⇌ D-Xylulose 5-phosphate  (cytosol)

10. Ribose-5-phosphate isomerase, EC 5.3.1.6
   Alpha-D-Ribose 5-phosphate ⇌ D-Ribulose 5-phosphate  (cytosol)
   Genes: WP_075226328.1

11. Glucose 6 phosphate isomerase, EC 5.3.1.9
   D-Glucose 6-phosphate ⇌ Beta D glucose 6 phosphate  (cytosol)
   Genes: WP_029346458.1

12. Beta-D-Glucose-6-phosphate NADP+ 1-oxoreductase, EC 1.1.1.49
   Nicotinamide adenine dinucleotide phosphate + Beta D glucose 6 phosphate → 6-phospho-D-glucono-1,5-lactone + H+ + Nicotinamide adenine dinucleotide phosphate - reduced  (cytosol)
   Genes: WP_029346414.1

13. Phosphofructokinase (s7p), EC 2.7.1.11
   ATP + Sedoheptulose 7-phosphate → ADP + H+ + Sedoheptulose 1,7-bisphosphate  (cytosol)

Subsystem: Pentose phosphate pathway